MapMan bin: Photosynthesis > photophosphorylation > photosystem I > LHC-I complex > component LHCa2
Species: Quercus lobata
Database: MapMan bin assignment (PLAZA 5.0)
Identifier: 1.1.4.1.2
Parent bin: Photosynthesis > photophosphorylation > photosystem I > LHC-I complex

Genes assigned to this bin (1):
- QL03p052675
